Coenzyme metabolism > prenylquinone biosynthesis > ubiquinone biosynthesis > hexaprenyldihydroxybenzoate O-methyltransferase (COQ3)
Gossypium hirsutum, MapMan bin assignment (PLAZA 5.0)

Identifier: 7.8.3.2
Parent bin: Coenzyme metabolism > prenylquinone biosynthesis > ubiquinone biosynthesis

Genes assigned to this bin (4):
Gohir.A01G174300, Gohir.A01G174700, Gohir.D01G165500, Gohir.D01G165850
